A KEGG organism pathway
Organism: Pseudomonas fluorescens SBW25 (Prokaryotes > Bacteria > other Gammaproteobacteria > Pseudomonas)
Genes are placed on KEGG's reference pathway by orthology. The organism may not use every step.

Reaction sequence 1 (genes listed for only part of it)
1) L-Glutamate => 4-Aminobutanoate. Reaction R00261. No gene is listed for this step.
2) 4-Aminobutanoate <=> Succinate semialdehyde. 4-Aminobutanoate + 2-Oxoglutarate <=> Succinate semialdehyde + L-Glutamate (R01648, EC 2.6.1.19). Catalysed by 4-aminobutyrate aminotransferase: PFLU_3096; 4-aminobutyrate aminotransferase / (S)-3-amino-2-methylpropionate transaminase / 5-aminovalerate transaminase: PFLU_1128, PFLU_4036; 5-aminovalerate/4-aminobutyrate aminotransferase: gabT (PFLU_0181).
3) Succinate semialdehyde => Succinate. Succinate semialdehyde + NAD+ + H2O <=> Succinate + NADH + H+ (R00713, EC 1.2.1.16, 1.2.1.24). Catalysed by succinate-semialdehyde dehydrogenase / glutarate-semialdehyde dehydrogenase: gabD (PFLU_0180), gabD2 (PFLU_1938), PFLU_4039; succinate-semialdehyde dehydrogenase: PFLU_4212. Alternatively: Succinate semialdehyde + NADP+ + H2O <=> Succinate + NADPH + H+ (R00714, EC 1.2.1.16, 1.2.1.79). Catalysed by succinate-semialdehyde dehydrogenase / glutarate-semialdehyde dehydrogenase: gabD, gabD2, PFLU_4039; succinate-semialdehyde dehydrogenase: PFLU_4212.

Reaction sequence 2 (genes listed for only part of it)
1) Acetyl-CoA <=> Acetoacetyl-CoA. 2 Acetyl-CoA <=> CoA + Acetoacetyl-CoA (R00238, EC 2.3.1.9). Catalysed by acetyl-CoA C-acetyltransferase: PFLU_0655, PFLU_2150, PFLU_3028, PFLU_3297, PFLU_3526, PFLU_4662.
2) Acetoacetyl-CoA + Acetyl-CoA => (S)-3-Hydroxy-3-methylglutaryl-CoA. Reaction R01978. No gene is listed for this step.
3) (S)-3-Hydroxy-3-methylglutaryl-CoA => Acetoacetate + Acetyl-CoA. (S)-3-Hydroxy-3-methylglutaryl-CoA <=> Acetyl-CoA + Acetoacetate (R01360, EC 4.1.3.4). Catalysed by hydroxymethylglutaryl-CoA lyase: PFLU_1417, PFLU_3887.
4) Acetoacetate <=> (R)-3-Hydroxybutanoate. (R)-3-Hydroxybutanoate + NAD+ <=> Acetoacetate + NADH + H+ (R01361, EC 1.1.1.30). Catalysed by 3-hydroxybutyrate dehydrogenase: PFLU_2628.
5) From the product of step 3: Acetoacetate => Acetone. Reaction R01366. No gene is listed for this step.

Further reactions
- Acetoacetate <=> Acetoacetyl-CoA. Succinyl-CoA + Acetoacetate <=> Succinate + Acetoacetyl-CoA (R00410, EC 2.8.3.5). Catalysed by 3-oxoacid CoA-transferase subunit A: scoA (PFLU_2152); 3-oxoacid CoA-transferase subunit B: scoB (PFLU_2151).
- Acetoacetate => Acetoacetyl-CoA. ATP + Acetoacetate + CoA <=> AMP + Diphosphate + Acetoacetyl-CoA (R01357, EC 6.2.1.16). Catalysed by acetoacetyl-CoA synthetase: PFLU_2627.
- Succinate <=> Fumarate. Quinone + Succinate <=> Hydroquinone + Fumarate (R02164, EC 1.3.5.1). Catalysed by succinate dehydrogenase flavoprotein subunit: sdhA (PFLU_1818); succinate dehydrogenase iron-sulfur subunit: sdhB (PFLU_1819); succinate dehydrogenase cytochrome b subunit: sdhC (PFLU_1816); succinate dehydrogenase membrane anchor subunit: PFLU_1817.
- (R)-Malate <=> Pyruvate. (R)-Malate + NAD+ <=> Pyruvate + CO2 + NADH + H+ (R00215, EC 1.1.1.83). Catalysed by tartrate dehydrogenase/decarboxylase / D-malate dehydrogenase: PFLU_4038.
- Pyruvate => (S)-2-Acetolactate. (S)-2-Acetolactate + CO2 <=> 2 Pyruvate (R00226, EC 2.2.1.6). Catalysed by acetolactate synthase I/II/III large subunit: PFLU_1503, PFLU_3087, PFLU_5220; acetolactate synthase I/III small subunit: PFLU_5219.
- (R)-Acetoin <=> (R,R)-Butane-2,3-diol. (R,R)-Butane-2,3-diol + NAD+ <=> (R)-Acetoin + NADH + H+ (R02946, EC 1.1.1.4). Catalysed by meso-butanediol dehydrogenase / (S,S)-butanediol dehydrogenase / diacetyl reductase: PFLU_3730.
- Diacetyl => (R)-Acetoin. (R)-Acetoin + NAD+ <=> Diacetyl + NADH + H+ (R02855, EC 1.1.1.303). Catalysed by meso-butanediol dehydrogenase / (S,S)-butanediol dehydrogenase / diacetyl reductase: PFLU_3730.
- Diacetyl => (S)-Acetoin. Diacetyl + NADH + H+ <=> (S)-Acetoin + NAD+ (R09078, EC 1.1.1.304). Catalysed by meso-butanediol dehydrogenase / (S,S)-butanediol dehydrogenase / diacetyl reductase: PFLU_3730.
- (S)-Acetoin <=> (S,S)-Butane-2,3-diol. (S,S)-Butane-2,3-diol + NAD+ <=> (S)-Acetoin + NADH + H+ (R03707, EC 1.1.1.76). Catalysed by meso-butanediol dehydrogenase / (S,S)-butanediol dehydrogenase / diacetyl reductase: PFLU_3730.
- Butanoyl-CoA => Crotonoyl-CoA. Butanoyl-CoA + FAD <=> FADH2 + Crotonoyl-CoA (R01175, EC 1.3.8.1). Catalysed by butyryl-CoA dehydrogenase: PFLU_3029.
- Crotonoyl-CoA => Butanoyl-CoA. Butanoyl-CoA + NAD+ <=> Crotonoyl-CoA + NADH + H+ (R01171, EC 1.3.1.44). Catalysed by enoyl-[acyl-carrier protein] reductase / trans-2-enoyl-CoA reductase (NAD+): PFLU_1621.
- Crotonoyl-CoA <=> (S)-3-Hydroxybutanoyl-CoA. (S)-3-Hydroxybutanoyl-CoA <=> Crotonoyl-CoA + H2O (R03026, EC 4.2.1.150, 4.2.1.17). Catalysed by enoyl-CoA hydratase: PFLU_3030; short-chain-enoyl-CoA hydratase: PFLU_2203; 3-hydroxyacyl-CoA dehydrogenase / enoyl-CoA hydratase / 3-hydroxybutyryl-CoA epimerase: PFLU_4661; 3-hydroxyacyl-CoA dehydrogenase / enoyl-CoA hydratase / 3-hydroxybutyryl-CoA epimerase / enoyl-CoA isomerase: fadB (PFLU_1553).
- (S)-3-Hydroxybutanoyl-CoA <=> Acetoacetyl-CoA. (S)-3-Hydroxybutanoyl-CoA + NAD+ <=> Acetoacetyl-CoA + NADH + H+ (R01975, EC 1.1.1.35). Catalysed by 3-hydroxyacyl-CoA dehydrogenase / enoyl-CoA hydratase / 3-hydroxybutyryl-CoA epimerase: PFLU_4661; 3-hydroxyacyl-CoA dehydrogenase / enoyl-CoA hydratase / 3-hydroxybutyryl-CoA epimerase / enoyl-CoA isomerase: fadB.
- (S)-3-Hydroxybutanoyl-CoA <=> (R)-3-Hydroxybutanoyl-CoA (R03276, EC 5.1.2.3). Catalysed by 3-hydroxyacyl-CoA dehydrogenase / enoyl-CoA hydratase / 3-hydroxybutyryl-CoA epimerase: PFLU_4661; 3-hydroxyacyl-CoA dehydrogenase / enoyl-CoA hydratase / 3-hydroxybutyryl-CoA epimerase / enoyl-CoA isomerase: fadB.
- (R)-3-Hydroxybutanoyl-CoA <=> Crotonoyl-CoA. (R)-3-Hydroxybutanoyl-CoA <=> Crotonoyl-CoA + H2O (R03027, EC 4.2.1.55). Catalysed by 3-hydroxybutyryl-CoA dehydratase: PFLU_4832.
- (R)-3-Hydroxybutanoyl-CoA <=> Poly-beta-hydroxybutyrate. n (R)-3-Hydroxybutanoyl-CoA <=> Poly-beta-hydroxybutyrate + n CoA (R04254, EC 2.3.1.304). Catalysed by poly[(R)-3-hydroxyalkanoate] polymerase subunit PhaC: phaC (PFLU_0394), phaA (PFLU_0396).
- Maleic acid <=> Fumarate (R01087, EC 5.2.1.1). Catalysed by maleate isomerase: PFLU_2797.
- 2-Hydroxyglutarate <=> 2-Hydroxyglutaryl-CoA. Acetyl-CoA + 2-Hydroxyglutarate <=> Acetate + 2-Hydroxyglutaryl-CoA (R04000, EC 2.8.3.12). Catalysed by glutaconate CoA-transferase, subunit A: PFLU_1363; glutaconate CoA-transferase, subunit B: gctB (PFLU_1364).
- Succinyl-CoA <=> Succinate. Succinyl-CoA + Acetate <=> Acetyl-CoA + Succinate (R10343, EC 2.8.3.18). Catalysed by succinyl-CoA:acetate CoA-transferase: PFLU_0110.
- meso-2,3-Butanediol <=> (R)-Acetoin. meso-2,3-Butanediol + NAD+ <=> (R)-Acetoin + NADH + H+ (R10505, EC 1.1.1.-). Catalysed by meso-butanediol dehydrogenase / (S,S)-butanediol dehydrogenase / diacetyl reductase: PFLU_3730.

Compounds on the reference map, across all species
Pyruvate; Acetyl-CoA; L-Glutamate; 2-Oxoglutarate; Succinate; Succinyl-CoA; Fumarate; Methanol; Butanoyl-CoA; Acetoacetate; Acetone; Succinate semialdehyde; Butanoic acid; Acetoacetyl-CoA; 4-Aminobutanoate; (S)-3-Hydroxy-3-methylglutaryl-CoA; (R)-Malate; Diacetyl; (R)-Acetoin; Crotonoyl-CoA; 4-Hydroxybutanoic acid; (R)-3-Hydroxybutanoate; (S)-3-Hydroxybutanoyl-CoA; Maleic acid; Butanal; (S)-Acetoin; Propan-2-ol; Vinylacetyl-CoA; Glutaconyl-1-CoA; Butanoylphosphate; 2-Hydroxyglutarate; (R,R)-Butane-2,3-diol; (S,S)-Butane-2,3-diol; 2-Hydroxyglutaryl-CoA; (R)-3-Hydroxybutanoyl-CoA; (R)-3-((R)-3-Hydroxybutanoyloxy)butanoate; (S)-2-Acetolactate; 1-Butanol; Poly-beta-hydroxybutyrate; 3-Butynoate; 3-Butyn-1-al; 3-Butyn-1-ol; 4-Hydroxybutyryl-CoA; Methyl acetate; meso-2,3-Butanediol; Propane; Butane

Name of this pathway: Butanoate metabolism - Pseudomonas fluorescens SBW25
KEGG pathway pfs00650
Class: Metabolism > Carbohydrate metabolism

Related pathways
- Glycolysis / Gluconeogenesis; Citrate cycle (TCA cycle); Alanine, aspartate and glutamate metabolism; Arginine and proline metabolism; Pyruvate metabolism; Vitamin B6 metabolism
